Pathway: Th1 and Th2 cell differentiation - Pan troglodytes (chimpanzee)
KEGG pathway ptr04658
Organism: Pan troglodytes (chimpanzee) (Eukaryotes > Animals > Mammals > Primates)
Derived from the reference map by orthology, which does not show that the pathway is active here.
Class: Organismal Systems > Immune system

Immunity to different classes of microorganisms is orchestrated by separate lineages of effector T helper (TH)-cells, which differentiate from naive CD4+ precursor cells in response to cues provided by antigen presenting cells (APC) and include T helper type 1 (Th1) and Th2. Th1 cells are characterized by the transcription factor T-bet and signal transducer and activator of transcription (STAT) 4, and the production of IFN-gamma. These cells stimulate strong cell-mediated immune responses, particularly against intracellular pathogens. On the other hand, transcription factors like GATA-3 and STAT6 drive the generation of Th2 cells that produce IL-4, IL-5 and IL-13 and are necessary for inducing the humoral response to combat parasitic helminths (type 2 immunity) and isotype switching to IgG1 and IgE. The balance between Th1/Th2 subsets determines the susceptibility to disease states, where the improper development of Th2 cells can lead to allergy, while an overactive Th1 response can lead to autoimmunity.

Interactions and regulation (reference wiring, genes placed by orthology)
* Key: -> activation, -| inhibition, => induced expression, =| repressed expression, --- binding, -+- dissociation, ..> indirect effect, -/- lost interaction, ... state change.
* DLL4/DLL1/DLL3 -> NOTCH3
* NOTCH3 -> the complex of MAML3/MAML1/MAML2 + RBPJ/RBPJL; the complex of NFKB1 + RELA
* the complex of NFKB1 + RELA => IFNG
* the complex of MAML3/MAML1/MAML2 + RBPJ/RBPJL => TBX21
* IFNG -> IFNGR1/IFNGR2
* IFNGR1/IFNGR2 -> STAT1
* IFNGR1/IFNGR2 --- JAK1/JAK2
* STAT1 => TBX21; IFNG; IL12RB1/IL12RB2
* IL12A/IL12B -> IL12RB1/IL12RB2
* IL12RB1/IL12RB2 -> STAT4
* IL12RB1/IL12RB2 --- JAK2; TYK2
* STAT4 => TBX21; IFNG; IL12RB1/IL12RB2
* CD4 --- LCK
* LCK -> ZAP70
* ZAP70 -> SPNS1/LAT
* SPNS1/LAT -> PLCG1
* PLCG1 -> D-myo-Inositol 1,4,5-trisphosphate; Diacylglycerol
* Diacylglycerol -> PRKCQ
* PRKCQ -> CHUK group (CHUK, IKBKB, IKBKG, 100610002 [IKBKG]) (indirect effect)
* CHUK group phosphorylates NFKBIB/NFKBIA/NFKBIE
* Calcium cation -> PPP3CB group (PPP3CB, PPP3CA, PPP3CC, PPP3R1, CHP1, CHP2, PPP3R2)
* PPP3CB group -> NFATC2 group (NFATC2, NFATC4, NFATC1, NFATC3) (dephosphorylation)
* NFATC2 group => TBX21; IFNG; IL12RB1/IL12RB2; GATA3; IL2RA; IL4R; IL4; IL2; IL5; IL13
* PATR-DMA group (PATR-DMA, 100610904 [MHC2], 100616520 [MHC2], 104006793 [MHC2], PATR-DMB, PATR-DRA, PATR-DRB5, PATR-DQB1, PATR-DPA1, PATR-DPB1, PATR-DQA1, PATR-DQA2, PATR-DOB, 471979 [MHC2]) -> the complex of BV10-1 group (BV10-1, BV7-8, BV7-9, BV5-1, BV25-1, BV2, BV6-3, BV7-2, 100614611 [TRBV], 104007424 [TRBV]) + 743494 [TRAV] + CD247
* the complex of BV10-1 group + 743494 [TRAV] + CD247 --- ZAP70
* MAPK3/MAPK1 -> FOS (phosphorylation)
* FOS => TBX21; IFNG; IL12RB1/IL12RB2; GATA3; IL2RA; IL4R; IL4; IL2; IL5; IL13
* NFKB1/RELA -+- NFKBIB/NFKBIA/NFKBIE
* NFKB1/RELA => TBX21; IFNG; IL12RB1/IL12RB2; GATA3; IL2RA; IL4R; IL4; IL2; IL5; IL13
* IL2 -> IL2RA/IL2RB/IL2RG
* IL2RA/IL2RB/IL2RG -> STAT5A/STAT5B
* IL2RA/IL2RB/IL2RG --- JAK1
* STAT5A/STAT5B => GATA3; IL2RA; IL4R; IL4; IL2
* MAPK11 group (MAPK11, MAPK14, MAPK13, MAPK12) -> JUN (phosphorylation)
* JUN => TBX21; IFNG; IL12RB1/IL12RB2; GATA3; IL2RA; IL4R; IL4; IL2; IL5; IL13
* MAPK8/MAPK10/MAPK9 -> JUN (phosphorylation)
* IL4 -> IL4R
* IL4R -> STAT6
* IL4R --- JAK1
* STAT6 => GATA3; IL2RA; IL4R; IL4; IL2
* GATA3 => GATA3; IL2RA; IL4R; IL4; IL2; IL5; IL13; MAF
* GATA3 -| TBX21
* GATA3 =| IL12RB1/IL12RB2
* TBX21 => IFNG; IL12RB1/IL12RB2
* TBX21 =| GATA3; IL4
* TBX21 --- RUNX3
* JAG1/JAG2 -> NOTCH1/NOTCH2
* NOTCH1/NOTCH2 -> the complex of MAML3/MAML1/MAML2 + RBPJ/RBPJL
* the complex of MAML3/MAML1/MAML2 + RBPJ/RBPJL => GATA3; IL4
* MAF => IL2RA; IL4R; IL4

Genes
* PLCG1 (458253): 1-phosphatidylinositol 4,5-bisphosphate phosphodiesterase gamma-1 isoform X1 [K01116; EC 3.1.4.11]
* NFKB1 (461406): nuclear factor NF-kappa-B p105 subunit isoform X3 [K02580]
* NFKBIB (456014): NF-kappa-B inhibitor beta isoform X5 [K02581]
* NOTCH1 (464865): neurogenic locus notch homolog protein 1 isoform X3 [K02599]
* PPP3CB (450898): serine/threonine-protein phosphatase 2B catalytic subunit beta isoform isoform X4 [K04348; EC 3.1.3.16]
* PPP3CA (461403): serine/threonine-protein phosphatase 2B catalytic subunit alpha isoform isoform X1 [K04348; EC 3.1.3.16]
* PPP3CC (742406): serine/threonine-protein phosphatase 2B catalytic subunit gamma isoform isoform X1 [K04348; EC 3.1.3.16]
* MAPK3 (454037): mitogen-activated protein kinase 3 isoform X1 [K04371; EC 2.7.11.24]
* MAPK1 (458680): mitogen-activated protein kinase 1 [K04371; EC 2.7.11.24]
* FOS (453047): proto-oncogene c-Fos [K04379]
* MAPK8 (450445): mitogen-activated protein kinase 8 isoform X1 [K04440; EC 2.7.11.24]
* MAPK10 (461358): mitogen-activated protein kinase 10 isoform X3 [K04440; EC 2.7.11.24]
* MAPK9 (462336): mitogen-activated protein kinase 9 isoform X1 [K04440; EC 2.7.11.24]
* MAPK11 (104003820): mitogen-activated protein kinase 11 [K04441; EC 2.7.11.24]
* MAPK14 (450161): mitogen-activated protein kinase 14 [K04441; EC 2.7.11.24]
* MAPK13 (462644): mitogen-activated protein kinase 13 [K04441; EC 2.7.11.24]
* MAPK12 (747077): mitogen-activated protein kinase 12 isoform X1 [K04441; EC 2.7.11.24]
* NFATC4 (452821): nuclear factor of activated T-cells, cytoplasmic 4 isoform X3 [K04446]
* NFATC1 (455485): nuclear factor of activated T-cells, cytoplasmic 1 isoform X2 [K04446]
* NFATC2 (469972): nuclear factor of activated T-cells, cytoplasmic 2 isoform X2 [K04446, K17332]
* JAK2 (464979): tyrosine-protein kinase JAK2 isoform X1 [K04447; EC 2.7.10.2]
* JUN (456893): transcription factor AP-1 [K04448]
* CHUK (450673): inhibitor of nuclear factor kappa-B kinase subunit alpha [K04467; EC 2.7.11.10]
* IFNG (449517): interferon gamma precursor [K04687]
* NFKBIA (467426): NF-kappa-B inhibitor alpha [K04734]
* RELA (466665): transcription factor p65 [K04735]
* IL12RB1 (455851): interleukin-12 receptor subunit beta-1 isoform X1 [K05063]
* IL12RB2 (469348): interleukin-12 receptor subunit beta-2 isoform X1 [K05064]
* IL2RA (450884): interleukin-2 receptor subunit alpha precursor [K05068]
* IL2RB (470203): interleukin-2 receptor subunit beta precursor [K05069]
* IL2RG (101059843): cytokine receptor common subunit gamma isoform X1 [K05070]
* IL4R (454005): interleukin-4 receptor subunit alpha isoform X1 [K05071]
* IFNGR1 (747276): interferon gamma receptor 1 isoform X1 [K05132]
* IFNGR2 (470077): interferon gamma receptor 2 isoform X1 [K05133]
* IL12A (460816): interleukin-12 subunit alpha isoform X1 [K05406]
* IL12B (471723): interleukin-12 subunit beta [K05425]
* IL5 (743963): interleukin-5 [K05428]
* IL2 (461472): interleukin-2 [K05429]
* IL4 (449565): interleukin-4 isoform 1 precursor [K05430]
* IL13 (449564): interleukin-13 precursor [K05435]
* LCK (456715): tyrosine-protein kinase Lck isoform X1 [K05856; EC 2.7.10.2]
* NFKBIE (462730): NF-kappa-B inhibitor epsilon [K05872]
* DLL4 (453344): delta-like protein 4 [K06051]
* DLL1 (465121): delta-like protein 1 isoform X2 [K06051]
* DLL3 (736571): delta-like protein 3 isoform X2 [K06051]
* JAG1 (748073): protein jagged-1 [K06052]
* RBPJ (461152): recombining binding protein suppressor of hairless isoform X1 [K06053]
* RBPJL (469952): recombining binding protein suppressor of hairless-like protein [K06053]
* MAML3 (471311): mastermind-like protein 3 isoform X2 [K06061]
* MAML1 (471772): mastermind-like protein 1 [K06061]
* MAML2 (739180): mastermind-like protein 2 [K06061]
* PPP3R1 (100613118): calcineurin subunit B type 1 isoform X2 [K06268]
* CHP1 (467662): calcineurin-like EF hand protein 1 [K06268]
* CHP2 (467926): calcineurin-like EF hand protein 2 [K06268]
* PPP3R2 (736325): calcineurin subunit B type 2 [K06268]
* CD3D (451584): T-cell surface glycoprotein CD3 delta chain isoform X2 [K06450]
* CD3E (742330): T-cell surface glycoprotein CD3 epsilon chain isoform X1 [K06451]
* CD3G (451585): T-cell surface glycoprotein CD3 gamma chain [K06452]
* CD247 (748272): T-cell surface glycoprotein CD3 zeta chain isoform X7 [K06453]
* CD4 (450124): T-cell surface glycoprotein CD4 precursor [K06454]
* PATR-DMA (100608816): HLA class II histocompatibility antigen, DM alpha chain isoform X1 [K06752]
* 100610904: HLA class II histocompatibility antigen, DP beta 1 chain-like isoform X3 [K06752]
* 100616520: HLA class II histocompatibility antigen, DQ beta 1 chain isoform X5 [K06752]
* 104006793: HLA class II histocompatibility antigen, DR beta 3 chain precursor [K06752]
* PATR-DMB (449592): major histocompatibility complex, class II, DM beta precursor [K06752]
* PATR-DRA (462591): major histocompatibility complex, class II, DR alpha precursor [K06752]
* PATR-DRB5 (462592): major histocompatibility complex, class II, DR beta 5 precursor [K06752]
* PATR-DQB1 (462594): major histocompatibility complex, class II, DQ beta 1 precursor [K06752]
* PATR-DPA1 (462598): HLA class II histocompatibility antigen, DP alpha 1 chain isoform X1 [K06752]
* PATR-DPB1 (462599): HLA class II histocompatibility antigen, DP beta 1 chain isoform X1 [K06752]
* PATR-DQA1 (471974): HLA class II histocompatibility antigen, DQ alpha 1 chain isoform X2 [K06752]
* PATR-DQA2 (471976): HLA class II histocompatibility antigen, DQ alpha 2 chain [K06752]
* PATR-DOB (471977): patr class II histocompatibility antigen, DO beta chain precursor [K06752]
* 471979: HLA class II histocompatibility antigen, DO alpha chain isoform X1 [K06752]
* IKBKB (472749): inhibitor of nuclear factor kappa-B kinase subunit beta isoform X1 [K07209; EC 2.7.11.10]
* IKBKG (100609537): LOW QUALITY PROTEIN: NF-kappa-B essential modulator [K07210]
* 100610002: NF-kappa-B essential modulator [K07210]
* ZAP70 (459427): tyrosine-protein kinase ZAP-70 isoform X2 [K07360; EC 2.7.10.2]
* SPNS1 (743259): protein spinster homolog 1 isoform X6 [K07362]
* LAT (743295): linker for activation of T-cells family member 1 isoform X5 [K07362]
* MAF (454260): transcription factor Maf [K09035]
* RUNX3 (456633): runt-related transcription factor 3 isoform X2 [K09279]
* TBX21 (749275): T-box transcription factor TBX21 [K10166]
* 743494: T-cell receptor alpha chain V region RL-5 [K10784]
* BV10-1 (100613861): T-cell receptor beta chain V region C5 [K10785]
* 100614611: uncharacterized protein LOC100614611 [K10785]
* BV7-8 (100615500): T-cell receptor beta chain V region CTL-L17 [K10785]
* BV7-9 (100615597): T-cell receptor beta chain V region CTL-L17 [K10785]
* BV5-1 (101057236): T-cell receptor beta chain V region CTL-L17 [K10785]
* BV25-1 (101058202): T-cell receptor beta chain V region PHDS203 [K10785]
* 104007424: uncharacterized protein LOC104007424 [K10785]
* BV2 (472538): T-cell receptor beta chain V region CTL-L17 isoform X2 [K10785]
* BV6-3 (472543): T-cell receptor beta chain V region CTL-L17 [K10785]
* BV7-2 (743326): T-cell receptor beta chain V region CTL-L17 [K10785]
* JAK1 (743373): tyrosine-protein kinase JAK1 isoform X1 [K11217; EC 2.7.10.2]
* TYK2 (455703): non-receptor tyrosine-protein kinase TYK2 isoform X1 [K11219; EC 2.7.10.2]
* STAT1 (459834): signal transducer and activator of transcription 1-alpha/beta [K11220]
* STAT4 (100610925): signal transducer and activator of transcription 4 isoform X5 [K11222]
* STAT5A (454681): signal transducer and activator of transcription 5A isoform X1 [K11223]
* STAT5B (454679): signal transducer and activator of transcription 5B isoform X1 [K11224]
* STAT6 (100609243): signal transducer and activator of transcription 6 isoform X1 [K11225]
* NFATC3 (454184): nuclear factor of activated T-cells, cytoplasmic 3 isoform X6 [K17333]
* GATA3 (450296): trans-acting T-cell-specific transcription factor GATA-3 isoform X2 [K17895]
* PRKCQ (450288): protein kinase C theta type isoform X1 [K18052; EC 2.7.11.13]
* NOTCH2 (457173): neurogenic locus notch homolog protein 2 isoform X1 [K20994]
* NOTCH3 (455792): neurogenic locus notch homolog protein 3 isoform X1 [K20995]
* JAG2 (453210): LOW QUALITY PROTEIN: protein jagged-2 [K21635]
